# Integrated stress response (ISR) signaling pathway - Beijerinckia indica
KEGG pathway bid04156
Organism: Beijerinckia indica (Prokaryotes > Bacteria > Alphaproteobacteria > Beijerinckia)
Derived from the reference map by orthology, which does not show that the pathway is active here.
Class: Cellular Processes > Cell growth and death

## Genes
- Bind_0826: heat shock protein Hsp90 [K04079]
- Bind_R0010: tRNA-Met [K14230]
- Bind_R0043: tRNA-Met [K14230]
- Bind_R0048: tRNA-Met [K14230]
- Bind_R0058: tRNA-Met [K14230]
- Bind_R0065: tRNA-Met [K14230]
- Bind_0128: chaperone protein DnaK [K04043]
- Bind_1738: chaperonin GroEL [K04077; EC 5.6.1.7]
- Bind_3393: chaperonin Cpn60/TCP-1 [K04077; EC 5.6.1.7]
- Bind_3560: ChaC family protein [K07232; EC 4.3.2.7]
